Organism: Natrialba asiatica DSM 12278. Proteins placed by automatic annotation (unreviewed entries).

Sub-pathway: chorismate from D-erythrose 4-phosphate and phosphoenolpyruvate
Step 3 of 7: 3-dehydroquinate dehydratase (EC 4.2.1.10). Genes: aroD (C481_16582, M0ALI0)
  3-dehydroquinate = 3-dehydroshikimate + H2O [RHEA:21096]
Step 4 of 7: shikimate dehydrogenase (NADP(+)) (EC 1.1.1.25). Genes: aroE (C481_16662, M0AN33)
  shikimate + NADP(+) = 3-dehydroshikimate + NADPH + H(+) [RHEA:17737]
Step 5 of 7: shikimate kinase (EC 2.7.1.71). Genes: aroK (C481_12074, M0AR17)
  shikimate + ATP = 3-phosphoshikimate + ADP + H(+) [RHEA:13121]
Step 6 of 7: 3-phosphoshikimate 1-carboxyvinyltransferase (EC 2.5.1.19). Genes: aroA (C481_13864, M0AP47)
  3-phosphoshikimate + phosphoenolpyruvate = 5-O-(1-carboxyvinyl)-3-phosphoshikimate + phosphate [RHEA:21256]
Step 7 of 7: chorismate synthase (EC 4.2.3.5). Genes: aroC (C481_13849, M0ART8)
  5-O-(1-carboxyvinyl)-3-phosphoshikimate = chorismate + phosphate [RHEA:21020]

Pathway: chorismate biosynthesis (metabolic intermediate biosynthesis) in Natrialba asiatica DSM 12278.
